A KEGG organism pathway
Organism: Agromyces intestinalis (Prokaryotes > Bacteria > Actinomycetota > Agromyces)
Projected from a reference pathway through KEGG orthologs, so not all of it need apply to this organism.
Only part of this genome's gene assignments is listed here.

Genes
* FLP10_01310: 3-deoxy-7-phosphoheptulonate synthase class II [K01626; EC 2.5.1.54]
* FLP10_11555: long-chain fatty acid--CoA ligase [K01897; EC 6.2.1.3]
* FLP10_11515: ATP-binding cassette domain-containing protein [K01995]
* FLP10_09455: ABC transporter ATP-binding protein [K02032]
* FLP10_10140: ABC transporter substrate-binding protein [K02035]
* FLP10_07395: ABC transporter permease subunit [K02053]
* secA (FLP10_03010): preprotein translocase subunit SecA [K03070; EC 7.4.2.8]
* secE (FLP10_06020): preprotein translocase subunit SecE [K03073]
* secG (FLP10_16955): preprotein translocase subunit SecG [K03075]
* secY (FLP10_12620): preprotein translocase subunit SecY [K03076]
* ftsY (FLP10_15770): fused signal recognition particle receptor [K03110]
* yajC (FLP10_16625): preprotein translocase subunit YajC [K03210]
* ribD (FLP10_03625): diaminohydroxyphosphoribosylaminopyrimidine deaminase / 5-amino-6-(5-phosphoribosylamino)uracil reductase [K11752; EC 3.5.4.26, 1.1.1.193]
* FLP10_14670: ABC transporter permease [K15582]

Name of this pathway: Quorum sensing - Agromyces intestinalis
KEGG pathway ail02024
Class: Cellular Processes > Cellular community - prokaryotes

Quorum sensing (QS) is a regulatory system that allows bacteria to share information about cell density and adjust gene expression accordingly. All QS bacteria produce and release chemical signal molecules called autoinducers (AIs) that increase in concentration as a function of cell density. The most commonly studied AIs belong to one of the following three categories: acylated homoserine lactones, also referred to as AI-1, used by Gram-negative bacteria; peptide signals, used by Gram-positive bacteria; and AI-2, used by both Gram-negative and Gram-positive bacteria. QS can be divided into at least 4 steps: production of AIs by the bacterial cell; release of AIs, either actively or passively, into the surrounding environment; recognition of AIs by specific receptors; and leading to changes in gene regulation once they exceed a threshold concentration. The processes controlled by QS include virulence, competence, conjugation, antibiotic production, motility, sporulation, and biofilm formation.
